L-threonine biosynthesis in Bradyrhizobium pachyrhizi

Class: Amino-acid biosynthesis. Proteins placed by automatic annotation (unreviewed entries).

Sub-pathway: L-threonine from L-aspartate
Step 1 of 5: aspartate kinase (EC 2.7.2.4). Genes: GPL21_23885 (A0A844SRS4), GPL21_26600 (A0A844SZC6)
  L-aspartate + ATP = 4-phospho-L-aspartate + ADP [RHEA:23776]
Step 2 of 5: aspartate-semialdehyde dehydrogenase (EC 1.2.1.11). Genes: asd (GPL21_29180, A0A844SYJ3), asd (GPL21_39335, A0A844T3W2)
  L-aspartate 4-semialdehyde + phosphate + NADP(+) = 4-phospho-L-aspartate + NADPH + H(+) [RHEA:24284]
Step 4 of 5: homoserine kinase (EC 2.7.1.39). Genes: thrB (GPL21_21555, A0A844SUJ9)
  L-homoserine + ATP = O-phospho-L-homoserine + ADP + H(+) [RHEA:13985]
Step 5 of 5: threonine synthase (EC 4.2.3.1). Genes: GPL21_36030 (A0A844SWV3)
  O-phospho-L-homoserine + H2O = L-threonine + phosphate [RHEA:10840]

Not placed at a step:
Other members. Genes: GPL21_18000 (A0A844SMN2)
